Regulon: GSVIVG01037775001 targets
Species: Vitis vinifera
Database: PlantRegMap
Method: promoter scan with the factor's binding motif, no further support

Genes with the motif in their promoter (231):
GSVIVG01000035001, GSVIVG01000217001, GSVIVG01000395001, GSVIVG01000457001, GSVIVG01000464001, GSVIVG01000477001, GSVIVG01000570001, GSVIVG01000924001, GSVIVG01000974001, GSVIVG01001848001, GSVIVG01002051001, GSVIVG01002342001, GSVIVG01002939001, GSVIVG01003078001, GSVIVG01003178001, GSVIVG01003256001, GSVIVG01003378001, GSVIVG01003495001, GSVIVG01003713001, GSVIVG01003719001, GSVIVG01003828001, GSVIVG01003857001, GSVIVG01003907001, GSVIVG01004040001, GSVIVG01004278001,
GSVIVG01004825001, GSVIVG01004977001, GSVIVG01005030001, GSVIVG01005219001, GSVIVG01005660001, GSVIVG01005934001, GSVIVG01006476001, GSVIVG01006478001, GSVIVG01006978001, GSVIVG01007263001, GSVIVG01007696001, GSVIVG01008006001, GSVIVG01008226001, GSVIVG01008446001, GSVIVG01008630001, GSVIVG01008724001, GSVIVG01008878001, GSVIVG01008896001, GSVIVG01009037001, GSVIVG01009212001, GSVIVG01009318001, GSVIVG01009464001, GSVIVG01009752001, GSVIVG01009754001, GSVIVG01010098001,
GSVIVG01010169001, GSVIVG01010486001, GSVIVG01010635001, GSVIVG01010734001, GSVIVG01010827001, GSVIVG01010873001, GSVIVG01010974001, GSVIVG01011090001, GSVIVG01011139001, GSVIVG01011140001, GSVIVG01011478001, GSVIVG01011569001, GSVIVG01011582001, GSVIVG01011607001, GSVIVG01011637001, GSVIVG01011747001, GSVIVG01011795001, GSVIVG01011824001, GSVIVG01011856001, GSVIVG01011877001, GSVIVG01011879001, GSVIVG01012190001, GSVIVG01012207001, GSVIVG01012264001, GSVIVG01012335001,
GSVIVG01012389001, GSVIVG01012511001, GSVIVG01012682001, GSVIVG01012684001, GSVIVG01012855001, GSVIVG01012856001, GSVIVG01013074001, GSVIVG01013156001, GSVIVG01013321001, GSVIVG01013447001, GSVIVG01013475001, GSVIVG01013476001, GSVIVG01014222001, GSVIVG01014492001, GSVIVG01014518001, GSVIVG01014540001, GSVIVG01014840001, GSVIVG01015161001, GSVIVG01015162001, GSVIVG01015167001, GSVIVG01015181001, GSVIVG01015357001, GSVIVG01015556001, GSVIVG01015589001, GSVIVG01015592001,
GSVIVG01015862001, GSVIVG01016560001, GSVIVG01016648001, GSVIVG01016815001, GSVIVG01017181001, GSVIVG01017246001, GSVIVG01017497001, GSVIVG01017698001, GSVIVG01017845001, GSVIVG01017909001, GSVIVG01017910001, GSVIVG01018052001, GSVIVG01018107001, GSVIVG01018190001, GSVIVG01018977001, GSVIVG01019037001, GSVIVG01019045001, GSVIVG01019587001, GSVIVG01019749001, GSVIVG01019892001, GSVIVG01020328001, GSVIVG01020430001, GSVIVG01020809001, GSVIVG01020907001, GSVIVG01021074001,
GSVIVG01021135001, GSVIVG01021353001, GSVIVG01021435001, GSVIVG01021452001, GSVIVG01021726001, GSVIVG01021889001, GSVIVG01022144001, GSVIVG01022175001, GSVIVG01022304001, GSVIVG01023081001, GSVIVG01023089001, GSVIVG01023535001, GSVIVG01023690001, GSVIVG01023720001, GSVIVG01023900001, GSVIVG01023984001, GSVIVG01024339001, GSVIVG01024562001, GSVIVG01024803001, GSVIVG01024832001, GSVIVG01024976001, GSVIVG01025703001, GSVIVG01026055001, GSVIVG01026228001, GSVIVG01026457001,
GSVIVG01026484001, GSVIVG01026505001, GSVIVG01026550001, GSVIVG01026584001, GSVIVG01026842001, GSVIVG01027182001, GSVIVG01027413001, GSVIVG01027558001, GSVIVG01027569001, GSVIVG01027667001, GSVIVG01027975001, GSVIVG01028335001, GSVIVG01028468001, GSVIVG01028651001, GSVIVG01028746001, GSVIVG01029002001, GSVIVG01029129001, GSVIVG01029590001, GSVIVG01029611001, GSVIVG01029727001, GSVIVG01030403001, GSVIVG01030405001, GSVIVG01030482001, GSVIVG01030606001, GSVIVG01030614001,
GSVIVG01030615001, GSVIVG01030917001, GSVIVG01030918001, GSVIVG01030973001, GSVIVG01031010001, GSVIVG01031070001, GSVIVG01031202001, GSVIVG01031264001, GSVIVG01031265001, GSVIVG01031449001, GSVIVG01031605001, GSVIVG01031742001, GSVIVG01032285001, GSVIVG01032286001, GSVIVG01032294001, GSVIVG01032326001, GSVIVG01032340001, GSVIVG01032388001, GSVIVG01032577001, GSVIVG01032655001, GSVIVG01032859001, GSVIVG01032930001, GSVIVG01032938001, GSVIVG01032979001, GSVIVG01033137001,
GSVIVG01033345001, GSVIVG01033375001, GSVIVG01033452001, GSVIVG01033645001, GSVIVG01033646001, GSVIVG01033706001, GSVIVG01033819001, GSVIVG01033946001, GSVIVG01033978001, GSVIVG01034101001, GSVIVG01034122001, GSVIVG01034176001, GSVIVG01034251001, GSVIVG01034326001, GSVIVG01034489001, GSVIVG01034787001, GSVIVG01035049001, GSVIVG01035435001, GSVIVG01035559001, GSVIVG01035908001, GSVIVG01035987001, GSVIVG01035988001, GSVIVG01036151001, GSVIVG01036294001, GSVIVG01036330001,
GSVIVG01036487001, GSVIVG01036652001, GSVIVG01036660001, GSVIVG01037159001, GSVIVG01037646001, GSVIVG01038740001
